One subsystem of EMBL GEMs Endozoicomonas montiporae CL 33, a genome-scale metabolic model of Endozoicomonas montiporae CL 33: 38 reactions and 15 genes.
The model file names no subsystems; reactions are grouped by the subsystem or pathway that their identifiers have in BiGG, VMH, KEGG or MetaCyc, so a group may be only a fragment of its pathway.

1. 1,4-alpha-D-glucan transport via diffusion (extracellular to periplasm) irreversible, EC 2.4.1.161
   1,4-alpha-D-glucan [extracellular space] → 1,4-alpha-D-glucan [periplasm]
   Genes: WP_051789793.1

2. 3,4DHBZt2
   3,4-Dihydroxybenzoate [extracellular space] ⇌ 3,4-Dihydroxybenzoate [periplasm]
   Genes: WP_034878025.1

3. 3-methylbutanoic acid transport via diffusion (extracellular to periplasm)
   3-Methylbutanoic acid [extracellular space] ⇌ 3-Methylbutanoic acid [periplasm]
   Genes: WP_034877106.1 or WP_051789806.1

4. Arsenate transporter (extracellular to periplasm)
   Arsenate [extracellular space] ⇌ Arsenate [periplasm]
   Genes: WP_034877106.1 or WP_051789806.1

5. Butanol transport via diffusion (extracellular to periplasm)
   Butanol [extracellular space] ⇌ Butanol [periplasm]
   Genes: WP_034877106.1 or WP_051789806.1

6. CHOLS LPAREN ex RPAREN
   Choline sulfate [extracellular space] ⇌ Choline sulfate [periplasm]
   Genes: WP_034872616.1

7. Chloramphenicol transport via TolC system
   Chloramphenicol [periplasm] + H+ [periplasm] → H+ [cytosol] + Chloramphenicol [extracellular space]
   Genes: WP_034874670.1 and WP_034874672.1 and WP_051789768.1

8. Deoxyadenosine transport via diffusion (extracellular to periplasm)
   Deoxyadenosine [extracellular space] ⇌ Deoxyadenosine [periplasm]

9. Deoxycytidine transport via diffusion (extracellular to periplasm)
   Deoxycytidine [extracellular space] ⇌ Deoxycytidine [periplasm]

10. Fatty acid (dodecanoate) transport via facilitated irreversible diffusion (extracellular to periplasm)
   Dodecanoate (n-C12:0) [extracellular space] → Dodecanoate (n-C12:0) [periplasm]
   Genes: WP_034872336.1 or WP_034879441.1

11. Doxorubicin transport via TolC system
   Doxorubicin [periplasm] + H+ [periplasm] → H+ [cytosol] + Doxorubicin [extracellular space]
   Genes: WP_034874670.1 and WP_034874672.1 and WP_051789768.1

12. Deoxyuridine transport via diffusion (extracellular to periplasm)
   Deoxyuridine [extracellular space] ⇌ Deoxyuridine [periplasm]

13. Fusidic acid transport via TolC system
   Fusidic acid [periplasm] + H+ [periplasm] → H+ [cytosol] + Fusidic acid [extracellular space]
   Genes: WP_034874670.1 and WP_034874672.1 and WP_051789768.1

14. Guanine transport via diffusion (extracellular to periplasm)
   Guanine [extracellular space] ⇌ Guanine [periplasm]
   Genes: WP_034877106.1 or WP_051789806.1

15. Hexadecanoate transport via facilitated irreversible diffusion (extracellular to periplasm)
   Hexadecanoate (n-C16:0) [extracellular space] → Hexadecanoate (n-C16:0) [periplasm]
   Genes: WP_034872336.1 or WP_034879441.1

16. Hexadecenoate transport via facilitated irreversible diffusion (extracellular to periplasm)
   Hexadecenoate (n-C16:1) [extracellular space] → Hexadecenoate (n-C16:1) [periplasm]
   Genes: WP_034872336.1 or WP_034879441.1

17. 4-hydroxyphenylacetate transport via diffusion (extracellular to periplasm)
   4-Hydroxyphenylacetate [extracellular space] ⇌ 4-Hydroxyphenylacetate [periplasm]
   Genes: WP_034877837.1

18. Isobutyrate transport via diffusion (extracellular to periplasm)
   Isobutyrate [extracellular space] ⇌ Isobutyrate [periplasm]
   Genes: WP_034877106.1 or WP_051789806.1

19. Inosine transport via diffusion (extracellular to periplasm)
   Inosine [extracellular space] ⇌ Inosine [periplasm]

20. KDO(2)-lipid IV A transport via vector (periplasm to extracellular)
   KDO(2)-lipid IV(A) [periplasm] → KDO(2)-lipid IV(A) [extracellular space]

21. Maltohexaose transport via diffusion (extracellular to periplasm) irreversible
   Maltohexaose [extracellular space] → Maltohexaose [periplasm]
   Genes: WP_051789793.1

22. MaltopentaoseMaltotriose transport via diffusion (extracellular to periplasm) irreversible
   Maltopentaose [extracellular space] → Maltopentaose [periplasm]
   Genes: WP_051789793.1

23. MaltoseMaltotriose transport via diffusion (extracellular to periplasm) irreversible
   Maltose [extracellular space] → Maltose [periplasm]
   Genes: WP_051789793.1

24. Maltotriose transport via diffusion (extracellular to periplasm) irreversible
   Maltotriose [extracellular space] → Maltotriose [periplasm]
   Genes: WP_051789793.1

25. MaltotetraoseMaltotriose transport via diffusion (extracellular to periplasm) irreversible
   Maltotetraose [extracellular space] → Maltotetraose [periplasm]
   Genes: WP_051789793.1

26. Minocycline transport via TolC system
   H+ [periplasm] + Minocycline [periplasm] → H+ [cytosol] + Minocycline [extracellular space]
   Genes: WP_034874670.1 and WP_034874672.1 and WP_051789768.1

27. Octadecanoate transport via facilitated irreversible diffusion (extracellular to periplasm)
   Octadecanoate (n-C18:0) [extracellular space] → Octadecanoate (n-C18:0) [periplasm]
   Genes: WP_034872336.1 or WP_034879441.1

28. Octadecenoate (n-C18:1) transport via facilitated irreversible diffusion (extracellular to periplasm)
   Octadecenoate (n-C18:1) [extracellular space] → Octadecenoate (n-C18:1) [periplasm]
   Genes: WP_034872336.1 or WP_034879441.1

29. Oxalate:Formate antiporter (extracellular to periplasm)
   Oxalate [extracellular space] ⇌ Oxalate [periplasm]
   Genes: WP_034877106.1 or WP_051789806.1

30. Salmochelin S4 Fe III transport via ton system extracellular
   H+ [periplasm] + Salmochelin-S4-Fe-III [extracellular space] → H+ [cytosol] + Salmochelin-S4-Fe-III [periplasm]
   Genes: WP_034872424.1 and WP_034872426.1 and WP_051790327.1 and WP_086936452.1

31. Toluene  outer membrane porin transport
   Toluene [extracellular space] ⇌ Toluene [periplasm]
   Genes: WP_034877106.1 or WP_051789806.1

32. Tetradecanoate transport via facilitated irreversible diffusion (extracellular to periplasm)
   Tetradecanoate (n-C14:0) [extracellular space] → Tetradecanoate (n-C14:0) [periplasm]
   Genes: WP_034872336.1 or WP_034879441.1

33. Tetradecenoate transport via facilitated irreversible diffusion (extracellular to periplasm)
   Tetradecenoate (n-C14:1) [extracellular space] → Tetradecenoate (n-C14:1) [periplasm]
   Genes: WP_034872336.1 or WP_034879441.1

34. Tetracycline transport via TolC system
   H+ [periplasm] + Tetracycline [periplasm] → H+ [cytosol] + Tetracycline [extracellular space]
   Genes: WP_034874670.1 and WP_034874672.1 and WP_051789768.1

35. Novobiocin transport via diffusion (extracellular to periplasm)
   Novobiocin [extracellular space] ⇌ Novobiocin [periplasm]
   Genes: none (spontaneous)

36. Novobiocin transport via TolC system
   H+ [periplasm] + Novobiocin [periplasm] → H+ [cytosol] + Novobiocin [extracellular space]
   Genes: WP_034874670.1 and WP_034874672.1 and WP_051789768.1

37. Rifampin transport via diffusion (extracellular to periplasm)
   Rifampin [extracellular space] ⇌ Rifampin [periplasm]
   Genes: none (spontaneous)

38. Rifampin transport via TolC system
   H+ [periplasm] + Rifampin [periplasm] → H+ [cytosol] + Rifampin [extracellular space]
   Genes: WP_034874670.1 and WP_034874672.1 and WP_051789768.1

Genes: WP_051789793.1, WP_034878025.1, WP_034877106.1, WP_051789806.1, WP_034872616.1, WP_034874670.1, WP_034874672.1, WP_051789768.1, WP_034872336.1, WP_034879441.1, WP_034877837.1, WP_034872424.1, WP_034872426.1, WP_051790327.1, WP_086936452.1

Subsystem: Transport, Outer Membrane